Ligand: Fgf8
Organism: Rattus norvegicus

Receptors in cell-cell communication lists:
1. Fgfr1 (Fibroblast growth factor receptor 1): listed by ConnectomeDB2025; inferred from the human pair; PMID 16597617, 8290257
2. Fgfr2: listed by ConnectomeDB2025; inferred from the human pair; PMID 16597617, 8663044
3. Fgfr3: listed by ConnectomeDB2025; inferred from the human pair; PMID 10574949, 16597617, 8663044
4. Fgfr4 (Fibroblast growth factor receptor 4): listed by ConnectomeDB2025; inferred from the human pair; PMID 10736564, 16597617, 8663044
5. Fgfrl1 (Fibroblast growth factor receptor-like 1): listed by ConnectomeDB2025; inferred from the human pair; PMID 19920134